Organism: Aegilops umbellulata

Inferred computationally, by protein orthology, from the curated rice pathway; names of forms and residue numbers follow that pathway's proteins.

Steps in order:

Reaction 1: Myo-inositol oxygenase
Inputs: O2 + Ins
Outputs: H2O + GlcA
Compartment: cytosol
Catalyst: AeUmb.TA1851.r1.7UG0017200, inositol oxygenase activity (EC 1.13.99.1)
Where:
  Ins = myo-inositol
  GlcA = D-glucuronate
Next: step 2

Reaction 2: Glucuronokinase
Inputs: GlcA + ATP
Outputs: alpha-D-glucuronate 1-phosphate + ADP
Compartment: cytosol
Catalyst: AeUmb.TA1851.r1.6UG0022170, glucuronokinase activity (EC 2.7.1.43)
Where:
  alpha-D-glucuronate 1-phosphate = D-glucuronate 1-phosphate
Next: step 3

Reaction 3: Glucuronate-1-phosphate uridylyltransferase
Inputs: alpha-D-glucuronate 1-phosphate + UTP
Outputs: UDP-GlcA + PPi
Compartment: cytosol
Catalyst: AeUmb.TA1851.r1.7UG0022010, glucuronate-1-phosphate uridylyltransferase activity (EC 2.7.7.44)
Where:
  UDP-GlcA = UDP-alpha-D-glucuronate(3-)

Genes (3): AeUmb.TA1851.r1.6UG0022170, AeUmb.TA1851.r1.7UG0017200, AeUmb.TA1851.r1.7UG0022010

Name of the pathway: UDP-D-glucuronate biosynthesis (from myo-inositol)
Plant Reactome R-AUM-1119431

Parent pathway: Carbohydrate metabolism